# Carbohydrate metabolism > oxidative pentose phosphate pathway > non-oxidative phase

Organism: Solanum lycopersicum
Source: MapMan bin assignment (PLAZA 5.0)

Carbohydrate metabolism > oxidative pentose phosphate pathway > non-oxidative phase > ribose 5-phosphate isomerase (2):
- Solyc05g008370.2
- LOC101264255 (probable ribose-5-phosphate isomerase 3, chloroplastic)

Carbohydrate metabolism > oxidative pentose phosphate pathway > non-oxidative phase > ribulose-phosphate 3-epimerase (1):
LOC101262009

Carbohydrate metabolism > oxidative pentose phosphate pathway > non-oxidative phase > transketolase (3):
LOC101245299 LOC101251315 Solyc05g050970.4

Carbohydrate metabolism > oxidative pentose phosphate pathway > non-oxidative phase > transaldolase (1):
- TAL (transaldolase)

Identifier: 3.9.2
Parent bin: Carbohydrate metabolism > oxidative pentose phosphate pathway
Child terms with annotated genes: Carbohydrate metabolism > oxidative pentose phosphate pathway > non-oxidative phase > ribose 5-phosphate isomerase (2); Carbohydrate metabolism > oxidative pentose phosphate pathway > non-oxidative phase > ribulose-phosphate 3-epimerase (1); Carbohydrate metabolism > oxidative pentose phosphate pathway > non-oxidative phase > transketolase (3); Carbohydrate metabolism > oxidative pentose phosphate pathway > non-oxidative phase > transaldolase (1)
